S-adenosyl-L-methionine biosynthesis in Actinomadura geliboluensis

Class: Amino-acid biosynthesis. Proteins placed by automatic annotation (unreviewed entries).

Sub-pathway: S-adenosyl-L-methionine from L-methionine
Step 1 of 1: methionine adenosyltransferase (EC 2.5.1.6). Genes: metK (ETD96_17550, A0A5S4GZ71)
  L-methionine + ATP + H2O = S-adenosyl-L-methionine + phosphate + diphosphate [RHEA:21080]
